KBase model GCF_000008665.1: Transport
Organism: Archaeoglobus fulgidus DSM 4304
21 reactions and 17 genes.
The model file names no subsystems; reactions are grouped by the subsystem or pathway that their identifiers have in BiGG, VMH, KEGG or MetaCyc, so a group may be only a fragment of its pathway.

- H2O [cytosol] + ATP [cytosol] + Pb [cytosol] → ADP [cytosol] + Phosphate [cytosol] + H+ [cytosol] + Pb [extracellular space]. Lead (Pb+2) ABC transporter, encoded by AF_RS00745 and copA [AF_RS02410].
- PPi [cytosol] + H+ [cytosol] → PPi [extracellular space] + H+ [extracellular space]. phosphate ABC transporter permease protein, encoded by AF_RS09040 and AF_RS04010.
- NH3 [extracellular space] ⇌ NH3 [cytosol]. Ammonia transport via diffusion, encoded by AF_RS04945 and AF_RS08785 and AF_RS08800.
- H2O [cytosol] + ATP [cytosol] + hexanesulfonate [extracellular space] → ADP [cytosol] + Phosphate [cytosol] + H+ [cytosol] + hexanesulfonate [cytosol]. hexanesulfonate transport via ABC system, encoded by AF_RS03250.
- 0.5 O2 [cytosol] + 2.5 H+ [cytosol] + Ubiquinol-8 [cytosol] → H2O [cytosol] + 2.5 H+ [extracellular space] + Ubiquinone-8 [cytosol]. cytochrome oxidase bo3 (ubiquinol-8: 2.5 protons), encoded by (AF_RS11575 and AF_RS11570) or AF_RS03465.
- H2O [cytosol] + ATP [cytosol] + Vitamin B12r [extracellular space] → ADP [cytosol] + Phosphate [cytosol] + H+ [cytosol] + Vitamin B12r [cytosol]. ATP phosphohydrolase (vitamin B12-importing) (EC 3.6.3.33), encoded by AF_RS07065 and AF_RS07060.
- Phosphate [cytosol] + H+ [cytosol] → Phosphate [extracellular space] + H+ [extracellular space]. Inorganic phosphate transporter (EC 2.A.20.-.-), encoded by AF_RS09040 and AF_RS04010.
- H+ [cytosol] + Na+ [extracellular space] ⇌ H+ [extracellular space] + Na+ [cytosol]. Proton sodium antiport, encoded by AF_RS04290 or AF_RS04290.
- Co2+ [cytosol] ⇌ Co2+ [extracellular space]. cobalt transport in/out via permease (no H+), encoded by corA [AF_RS03980].
- Cl- [cytosol] ⇌ Cl- [extracellular space]. chlorideion transport out via diffusion, encoded by AF_RS07140.
- H2O [cytosol] + ATP [cytosol] + L-Cysteate [extracellular space] → ADP [cytosol] + Phosphate [cytosol] + H+ [cytosol] + L-Cysteate [cytosol]. cysteate transport via ABC system, encoded by AF_RS03250.
- H2O [cytosol] + ATP [cytosol] + MOPS [extracellular space] → ADP [cytosol] + Phosphate [cytosol] + H+ [cytosol] + MOPS [cytosol]. MOPS transport via ABC system, encoded by AF_RS03250.
- H2O [cytosol] + ATP [cytosol] + BIOT [extracellular space] → ADP [cytosol] + Phosphate [cytosol] + H+ [cytosol] + BIOT [cytosol]. Biotin ABC transporter, encoded by AF_RS05920.
- O2 [extracellular space] ⇌ O2 [cytosol]. O2 transport via diffusion, no gene assigned.
- H2O [cytosol] + ATP [cytosol] + Vitamin B12 [extracellular space] → ADP [cytosol] + Phosphate [cytosol] + H+ [cytosol] + Vitamin B12 [cytosol]. Vitamin ABC transport, encoded by AF_RS07065 and AF_RS07060.
- CO2 [extracellular space] ⇌ CO2 [cytosol]. CO2 transporter via diffusion, no gene assigned.
- Sulfate [extracellular space] + H+ [extracellular space] → Sulfate [cytosol] + H+ [cytosol]. sulfate transport in via proton symport (EC 2.A.53.-.-), no gene assigned.
- H2O [cytosol] + ATP [cytosol] + Cu2+ [extracellular space] → ADP [cytosol] + Phosphate [cytosol] + Cu2+ [cytosol] + H+ [cytosol]. Copper transport via ABC system, encoded by AF_RS00745 and copA [AF_RS02410].
- H2O [cytosol] + ATP [cytosol] + Cu2+ [cytosol] → ADP [cytosol] + Phosphate [cytosol] + Cu2+ [extracellular space] + H+ [cytosol]. Copper-transporting ATPase (EC 3.6.3.-, 3.6.3.4, 3.A.3.-.-), encoded by AF_RS00745 and copA [AF_RS02410].
- H2O [cytosol] + ATP [cytosol] + Mg [extracellular space] → ADP [cytosol] + Phosphate [cytosol] + H+ [cytosol] + Mg [cytosol]. Mg2+-importing ATPase (EC 3.6.3.2, 7.2.2.m), no gene assigned.
- Mg [cytosol] ⇌ Mg [extracellular space]. magnesium transport in/out via permease (no H+) (EC 1.A.35.-.-), encoded by corA [AF_RS03980].